One subsystem of EMBL GEMs Plantibacter flavus 251, a genome-scale metabolic model of Plantibacter flavus 251: 5 reactions and 4 genes.
The model file names no subsystems; reactions are grouped by the subsystem or pathway that their identifiers have in BiGG, VMH, KEGG or MetaCyc, so a group may be only a fragment of its pathway.

- Reduced FMN + O2 + Taurine => Aminoacetaldehyde + FMN + H+ + H2O + Sulfite in the cytosol. FMNH2 dependent monooxygenase, encoded by WP_079003969.1.
- Aminoacetaldehyde + H2O + NAD+ => Glycine + 2 H+ + NADH in the cytosol. Aminoacetaldehyde oxidation, encoded by WP_079002719.1.
- 2 Reduced glutathione + Thiosulfate <=> Oxidized glutathione + Hydrogen sulfide + Sulfite in the cytosol. Thiosulfate Reductase (EC 2.8.1.3), no gene assigned.
- H2O + Bimane conjugated mycothiol (mtb) => 1D-myo-inositol 2-deoxy-D-glucopyranoside + Acetyl-cystine-bimane in the cytosol. MSHAMID, encoded by WP_079003871.1.
- Acetyl-CoA + Cys-1D-myo-inositol 2-deoxy-D-glucopyranoside => CoA + Mycothiol (reduced) in the cytosol. Mycothiol synthase, encoded by WP_079001796.1.

Genes: WP_079002719.1, WP_079003969.1, WP_079003871.1, WP_079001796.1

Subsystem: Sulfur metabolism